Isopentenyl diphosphate biosynthesis via mevalonate pathway in Amylolactobacillus amylophilus DSM 20533 = JCM 1125

Class: Isoprenoid biosynthesis. Proteins placed by automatic annotation (unreviewed entries).

Other members. Genes: FD40_GL000652 (A0A0R1YK16), FD40_GL000650 (A0A0R1YSQ0), LA20533_08175 (A0A1L6XE17), LA20533_08165 (A0A1L6XEG3)
